L-ascorbate biosynthesis I (L-galactose pathway) in Saccharina latissima
Subsystem of 16bestgem Saccharina latissima FEMALE, a genome-scale metabolic model of Saccharina latissima. It holds 4 reactions and 12 genes.

- L-galactono-1,4-lactone + 2 an oxidized c-type cytochrome => L-ascorbate + 2 a reduced c-type cytochrome + 3 H+ in the cytosol. GLDHase, encoded by (S_latissima_F_contig456_12028_1 and S_latissima_F_contig456_12027_1 and S_latissima_F_contig388_10892_1) or (S_latissima_F_contig606_13892_1) or (S_latissima_F_contig388_10892_1) or (S_latissima_F_contig1178_1403_1) or (S_latissima_F_contig456_12028_1) or (S_latissima_F_contig456_12027_1).
- GDP-α-D-mannose => GDP-β-L-galactose in the cytosol. GDP-mannose 3,5-epimerase, encoded by (S_latissima_F_contig1707_4660_1) or (S_latissima_F_contig253_7941_1).
- GDP-β-L-galactose + phosphate => H+ + GDP + β-L-galactose 1-phosphate in the cytosol. GDP-L-galactose phosphorylase, encoded by S_latissima_F_contig2217_6836_1.
- β-L-galactose 1-phosphate + H2O => L-galactopyranose + phosphate in the cytosol. RXNQT-4142, encoded by (S_latissima_F_contig17_4583_1 and S_latissima_F_contig215_6567_1) or (S_latissima_F_contig215_6567_1) or (S_latissima_F_contig359_10440_1) or (S_latissima_F_contig1013_143_1).